Heme biosynthesis in Natranaeroarchaeum sulfidigenes AArc-S

Genome GCF_017094485.1 (Euryarchaeota); 8 of 14 orthologous groups present.

- GlnS, Glutamyl-tRNA synthetase (COG0008; EC 6.1.1.17): AArcS_RS06595 (WP_238479689.1, 575 aa)
- HemA, Glutamyl-tRNA reductase (COG0373; EC 1.2.1.70): AArcS_RS02730 (WP_238478893.1, 424 aa), AArcS_RS13470 (WP_238477938.1, 461 aa)
- HemL, Glutamate-1-semialdehyde aminotransferase (COG0001; EC 5.4.3.8): AArcS_RS15645 (WP_238478350.1, 445 aa)
- HemB, Delta-aminolevulinic acid dehydratase (porphobilinogen synthase) (COG0113; EC 4.2.1.24): AArcS_RS15520 (WP_238478326.1, 326 aa)
- HemC, Porphobilinogen deaminase (COG0181; EC 2.5.1.61): AArcS_RS15630 (WP_238478347.1, 373 aa)
- HemD, Uroporphyrinogen-III synthase (COG1587; EC 4.2.1.75): AArcS_RS15620 (WP_238478345.1, 248 aa)
- HemY, Protoporphyrinogen IX oxidase (COG1232; EC 1.3.3.4): AArcS_RS14670 (WP_238478159.1, 413 aa)
- CysG2, Siroheme synthase (precorrin-2 oxidase/ferrochelatase domain) (COG1648; EC 1.3.1.76): AArcS_RS13475 (WP_238477939.1, 222 aa)
Not found in this genome: HemE (COG0407), HemF (COG0408), HemN (COG0635), FldA (COG0716), HemJ (COG1981), HemH (COG0276)
